# Cell cycle organisation > mitosis and meiosis > chromatin condensation > condensin I complex

Organism: Triticum aestivum
Source: MapMan bin assignment (PLAZA 5.0)

Cell cycle organisation > mitosis and meiosis > chromatin condensation > condensin I complex > component CAP-D2A (3):
LOC123043866, LOC123051738, LOC123187647

Cell cycle organisation > mitosis and meiosis > chromatin condensation > condensin I complex > component CAP-G (3):
- LOC123149833 (condensin complex subunit 3)
- LOC123157151 (condensin complex subunit 3)
- LOC123165276 (condensin complex subunit 3)

Cell cycle organisation > mitosis and meiosis > chromatin condensation > condensin I complex > component CAP-H (6):
- LOC123128412 (condensin complex subunit 2)
- LOC123078358 (condensin complex subunit 2-like)
- LOC123069881 (condensin complex subunit 2)
- LOC123061286 (condensin complex subunit 2)
- LOC123138282 (condensin complex subunit 2)
- LOC123145533 (condensin complex subunit 2)

Identifier: 13.3.1.2
Parent bin: Cell cycle organisation > mitosis and meiosis > chromatin condensation
Child terms with annotated genes: Cell cycle organisation > mitosis and meiosis > chromatin condensation > condensin I complex > component CAP-D2A (3); Cell cycle organisation > mitosis and meiosis > chromatin condensation > condensin I complex > component CAP-G (3); Cell cycle organisation > mitosis and meiosis > chromatin condensation > condensin I complex > component CAP-H (6)
